[NiFe] hydrogenase maturation in Adlercreutzia hattorii

Class: Protein modification. Proteins placed by automatic annotation (unreviewed entries).

Member. Genes: hypF (ADCFC_01580, A0A6F8SHF5)
  C-terminal L-cysteinyl-[HypE protein] + carbamoyl phosphate + ATP + H2O = C-terminal S-carboxamide-L-cysteinyl-[HypE protein] + AMP + phosphate + diphosphate + H(+) [RHEA:55636]
